Insect hormone biosynthesis - Sarcophilus harrisii (Tasmanian devil)
KEGG pathway shr00981
Organism: Sarcophilus harrisii (Tasmanian devil) (Eukaryotes > Animals > Mammals > other Metatheria)
Projected from a reference pathway through KEGG orthologs, so not all of it need apply to this organism.
Class: Metabolism > Metabolism of terpenoids and polyketides

Reactions
- 2-trans,6-trans-Farnesal => Farnesoic acid. 2-trans,6-trans-Farnesal + NAD+ + H2O <=> Farnesoic acid + NADH + H+ (R08146, EC 1.2.1.3). Catalysed by aldehyde dehydrogenase (NAD+): 100913771, ALDH2 (100918959), ALDH16A1 (100926226), ALDH1B1 (100931027), ALDH3A2 (100935241).
